Organism: Danio rerio

Ligands in cell-cell communication lists:
1. btc: listed by CellChatDB; EGF signalling; secreted signaling; KEGG: mmu04012
2. hbegfa: listed by CellChatDB; EGF signalling; secreted signaling; KEGG: mmu04012
3. hbegfb: listed by CellChatDB; EGF signalling; secreted signaling; KEGG: mmu04012
4. nrg1: listed by CellChatDB; NRG signalling; secreted signaling; KEGG: mmu04012
5. nrg2a: listed by CellChatDB; NRG signalling; secreted signaling; KEGG: mmu04012
6. nrg2b: listed by CellChatDB; NRG signalling; secreted signaling; KEGG: mmu04012
7. nrg3b: listed by CellChatDB; NRG signalling; secreted signaling; KEGG: mmu04012

Receptor: si:ch73-383l1.1